Thermoascus thermophilus ATCC 26413 (Theth1)

Carbohydrate-active enzymes of this genome, by CAZy family (JGI protein ids).
Taxonomy ID: 1131473
Lineage: cellular organisms; Eukaryota; Opisthokonta; Fungi; Dikarya; Ascomycota; saccharomyceta; Pezizomycotina; leotiomyceta; Eurotiomycetes; Eurotiomycetidae; Eurotiales; Thermoascaceae; Thermoascus
PMID: 39266695
Glycoside Hydrolases (GH) in 73 proteins; GlycosylTransferases (GT) in 60 proteins; Carbohydrate Esterases (CE) in 6 proteins; Auxiliary Activitys (AA) in 16 proteins; Carbohydrate-Binding Modules (CBM) in 7 proteins

GH1
  1787
GH2
  6714
  5927
GH3
  1355
  4985
  5073
  3442
  3161
GH5
  3620
  157
  2461
  1428
GH10
  2472
GH13
  4880
  2389
  5554
  5553
  1906
  1263
  1633
GH13+GH133
  153
GH13+GT5
  1264
GH15
  4997
GH16
  1415
  6388
  1930
  4484
  3301
  3071
GH17
  4585
GH18
  6104
  1940
  5833
GH18+CBM18+GH18
  2405
GH28
  3789
GH31
  5993
  1943
GH35
  5941
GH36
  2196
GH43
  6296
  525
  4028
  57
GH47
  6210
  2233
GH51
  5188
GH65
  2125
GH71
  638
GH72
  336
  3416
GH76
  221
  224
  4589
  520
GH81
  2101
GH92
  2510
  4167
  3585
  4483
GH93
  322
GH114
  5673
GH125
  2934
GH128
  1039
GH132
  471
  4855
GH135
  6028
GH152
  1909
GH154
  2380
GHnc
  1093
  2245
  4878
GT1
  5994
  1336
  2377
GT2
  5891
  4373
  388
  4043
  1850
  5709
  3844
GT3
  1865
GT4
  6423
  708
  3129
  5671
GT8
  217
  3175
  927
GT15
  3505
  1677
  3704
GT20
  6739
  5591
  3477
  3026
  3027
GT21
  5848
GT22
  6408
  5879
  4860
GT31
  1421
  5510
GT32
  1891
GT33
  5500
GT34
  3020
  6659
GT35
  3608
GT39
  1556
  3945
GT41
  6654
GT48
  4082
GT50
  6151
GT57
  2831
  2759
GT58
  5813
GT62
  4277
  1090
  1804
GT66
  2450
GT69
  2473
GT71
  6613
GT76
  2353
GT90
  163
  6387
  4445
GTnc
  2401
  461
  6113
  2558
CE4
  4845
  985
CE16
  5356
  2126
AA1
  4177
  1424
  2624
AA2
  2846
  2496
AA3
  6648
  677
  3878
  4984
AA4
  2094
AA6
  488
AA7
  5014
  2162
AA9
  1061
  3192
AA11
  2593
CBM18+CE4
  5383
CBM21
  3676
CBM48
  3646
  6611
CBM48+GH13
  3582
CBM87+CE18
  5672